One subsystem of 2754044.3 (emmamglass/ProbioticsAndWomensHealth), a genome-scale metabolic model of Centipeda timonae: 6 reactions and 5 genes.
The model file names no subsystems; reactions are grouped by the subsystem or pathway that their identifiers have in BiGG, VMH, KEGG or MetaCyc, so a group may be only a fragment of its pathway.
Gene identifiers with a prefix, such as rsa:RSal33209_0845, appear to be sequence matches in KEGG and can belong to other species.

1. Arylformamidase, EC 3.5.1.9
   N-Formylkynurenine + H2O ⇌ Formate + L-Kynurenine + H+  (cytosol)
   Genes: smu:SMU_1172c

2. Aryl-formylamine amidohydrolase, EC 3.5.1.9
   5-Hydroxy-N-formylkynurenine + H2O ⇌ 5-Hydroxykynurenine + Formate + H+  (cytosol)
   Genes: smu:SMU_1172c

3. N-Formylanthranilate amidohydrolase, EC 3.5.1.9
   Formylanthranilate + H2O ⇌ Anthranilate + Formate + H+  (cytosol)
   Genes: smu:SMU_1172c

4. Hydorogen-peroxide:hydrogen-peroxide oxidoreductase, EC 1.11.1.21, 1.11.1.6
   2 3-Hydroxyanthranilate + 4 O2 → 2 O2- + Cinnavalininate + 2 H2O2 + 2 H+  (cytosol)
   Genes: rsa:RSal33209_0845

5. Indole Acetamide Hydrolase, EC 3.5.1.4
   Indole-3-acetamide + H2O → Indoleacetate + NH3  (cytosol)
   Genes: lagg:B0E33_10030 or cad:Curi_c17470

6. 2-Aminomuconate Aminohydrolase, EC 3.5.99.5
   o-Aminomuconate + H2O → 4-Oxalocrotonate + NH3  (cytosol)
   Genes: rgl:CS053_05990

Subsystem: Tryptophan metabolism